# Acarbose and validamycin biosynthesis - Clostridium bornimense
KEGG pathway clt00525
Organism: Clostridium bornimense (Prokaryotes > Bacteria > Clostridia > Clostridium)
Derived from the reference map by orthology, which does not show that the pathway is active here.
Class: Metabolism > Biosynthesis of other secondary metabolites

## Reactions
D-Glucose 1-phosphate => dTDP-glucose. dTTP + D-Glucose 1-phosphate <=> Diphosphate + dTDP-glucose (R02328, EC 2.7.7.24). Catalysed by glucose-1-phosphate thymidylyltransferase: rmlA (CM240_2402).
dTDP-glucose => dTDP-4-oxo-6-deoxy-D-glucose. dTDP-glucose <=> dTDP-4-oxo-6-deoxy-D-glucose + H2O (R06513, EC 4.2.1.46). Catalysed by dTDP-glucose 4,6-dehydratase: rfbB3 (CM240_2401).
